# congenital hemidysplasia with ichthyosiform erythroderma and limb defects pathway

Organism: Canis lupus familiaris
Source: Rat Genome Database Pathway Ontology annotations
Evidence codes: ISO sequence orthology

An X-linked dominant disorder with a range of phenotypes and reduced activities of several enzymes in a number of metabolic pathways.

Genes annotated directly: ISO from SMPDB (22):
- ACAT2 (acetyl-CoA acetyltransferase 2)
- CYP51A1 (cytochrome P450 family 51 subfamily A member 1)
- DHCR24 (24-dehydrocholesterol reductase)
- EBP (EBP cholestenol delta-isomerase)
- FDFT1 (farnesyl-diphosphate farnesyltransferase 1)
- FDPS (farnesyl diphosphate synthase)
- GGPS1 (geranylgeranyl diphosphate synthase 1)
- HMGCR (3-hydroxy-3-methylglutaryl-CoA reductase)
- HMGCS1 (3-hydroxy-3-methylglutaryl-CoA synthase 1)
- HSD17B7 (hydroxysteroid 17-beta dehydrogenase 7)
- IDI1 (isopentenyl-diphosphate delta isomerase 1)
- LIPA (lipase A, lysosomal acid type)
- LSS (lanosterol synthase)
- MSMO1 (methylsterol monooxygenase 1)
- MVD (mevalonate diphosphate decarboxylase)
- MVK (mevalonate kinase)
- NSDHL (NAD(P) dependent 3-beta-hydroxysteroid dehydrogenase NSDHL)
- PMVK (phosphomevalonate kinase)
- SC5D (sterol-C5-desaturase)
- SOAT1 (sterol O-acyltransferase 1)
- SQLE (squalene epoxidase)
- TM7SF2 (transmembrane 7 superfamily member 2)

Identifier: PW:0002439
Synonyms: congenital hemidysplasia with ichthyosiform erythroderma and limb defects disease pathway
Parent terms: is a X-linked genetic disease pathway; is a congenital limb deformities pathway
